Two-component system - Nitrobacter hamburgensis
KEGG pathway nha02020
Organism: Nitrobacter hamburgensis (Prokaryotes > Bacteria > Alphaproteobacteria > Nitrobacter)
The steps and any description are KEGG's general ones. This genome's genes are matched to them by orthology.
Class: Environmental Information Processing > Signal transduction

Two-component signal transduction systems enable bacteria to sense, respond, and adapt to changes in their environment or in their intracellular state. Each two-component system consists of a sensor protein-histidine kinase (HK) and a response regulator (RR). In the prototypical two-component pathway, the sensor HK phosphorylates its own conserved His residue in response to a signal(s) in the environment. Subsequently, the phosphoryl group of HK is transferred onto a specific Asp residue on the RR. The activated RR can then effect changes in cellular physiology, often by regulating gene expression. Two-component pathways thus often enable cells to sense and respond to stimuli by inducing changes in transcription.

## Interactions and regulation (reference wiring, genes placed by orthology)
- Orthophosphate is linked to Nham_0634 [phoR] (relation type not given).
- Nham_0634 [phoR] activates Nham_0640 [phoB] by phosphorylation.
- Nham_3000 [narL] induces expression of Nham_0951 [narG]/Nham_2961 [narG]/Nham_3449 [narG], Nham_3447 [narH]/Nham_3289 [narH], Nham_3446 [narJ] and Nham_3445 [narI].
- Potassium cation is linked to Nham_3136 [envZ] (relation type not given).
- Nham_3136 [envZ] activates Nham_3137 [ompR] by phosphorylation.
- Potassium cation activates Nham_2991 [kdpD].
- Nham_2991 [kdpD] activates Nham_2990 [kdpE] by phosphorylation.
- Nham_2990 [kdpE] induces expression of Nham_2994 [kdpA], Nham_2993 [kdpB] and Nham_2992 [kdpC].
- Nham_0226 [glnD] activates Nham_2233 [glnB]/Nham_4532 [glnB].
- Nham_2233 [glnB]/Nham_4532 [glnB] activates Nham_1836 [glnL].
- Nham_1836 [glnL] activates Nham_1837 [glnG] by phosphorylation.
- Nham_1837 [glnG] induces expression of Nham_2234 [glnA].
- Nitrogen is linked to Nham_1836 [glnL] and Nham_1838 [ntrY] (relation type not given).
- Nham_1838 [ntrY] activates Nham_1839 [ntrX] by phosphorylation.
- Nham_0442 [chvG] activates Nham_0443 [chvI] by phosphorylation.
- The complex of Nham_3376 [cheA] + Nham_1045 [aer]/Nham_0772 [mcp] + Nham_3375 [cheW] activates Nham_3160 [cheY]/Nham_3374 [cheY] and Nham_3373 [cheB]/Nham_4605 [cheBR]/Nham_3990 [cheBR] by phosphorylation.
- Nham_3373 [cheB]/Nham_4605 [cheBR]/Nham_3990 [cheBR] inhibits Nham_1045 [aer]/Nham_0772 [mcp] by demethylation.
- Nham_3372 [cheR]/Nham_4605 [cheBR]/Nham_3990 [cheBR] activates Nham_1045 [aer]/Nham_0772 [mcp] by methylation.
- Nham_2623 [divJ] activates Nham_2442 [pleD] and Nham_2443 [divK] by phosphorylation.
- Nham_2443 [divK] activates Nham_1469 [pleC]/Nham_1449 [pleC].
- Nham_2443 [divK] indirectly inhibits Nham_1398 [cckA].
- Nham_1398 [cckA] activates Nham_3377 [chpT] by phosphorylation.
- Nham_3377 [chpT] inhibits Nham_1143 [cpdR] by phosphorylation.
- Nham_3377 [chpT] activates Nham_3371 [ctrA] by phosphorylation.
- Nham_1469 [pleC]/Nham_1449 [pleC] activates Nham_2442 [pleD] by phosphorylation.
- Nham_2442 [pleD] is linked to 3',5'-Cyclic diGMP (relation type not given).
- Oxygen is linked to Nham_1907 [fixL] (relation type not given).
- Nham_1907 [fixL] activates Nham_1906 [fixJ] by phosphorylation.
- Nham_1906 [fixJ] induces expression of Nham_1951 [fixK]/Nham_0870 [fixK]/Nham_4375 [fixK].
- Nham_0230 [regB] activates Nham_0231 [regA] by phosphorylation.
- Nham_0231 [regA] induces expression of Nham_3205 [CYC] group (Nham_3205 [CYC], Nham_0377 [CYC], Nham_3474 [CYC], Nham_1443 [CYC], Nham_4360 [CYC]), Nham_3241 [UQCRFS1]/Nham_2113 [UQCRFS1], Nham_3240 [fbcH], Nham_4072 [cydA] and Nham_4073 [cydB].

## Genes
- Nham_0634: histidine kinase [K07636; EC 2.7.13.3]
- Nham_0640: two component transcriptional regulator, winged helix family [K07657]
- Nham_0635: phosphate ABC transporter substrate-binding protein, PhoT family [K02040]
- Nham_3136: signal transduction histidine kinase [K07638; EC 2.7.13.3]
- Nham_3137: two component transcriptional regulator, winged helix family [K07659]
- Nham_1441: Peptidase S1C, Do [K04771; EC 3.4.21.107]
- Nham_2725: Peptidase S1C, Do [K04771; EC 3.4.21.107]
- Nham_3604: secretion protein HlyD [K07799]
- Nham_2065: secretion protein HlyD [K07799]
- Nham_1510: secretion protein HlyD [K07799]
- Nham_3603: acriflavin resistance protein [K07788]
- Nham_2064: acriflavin resistance protein [K07788]
- Nham_3602: acriflavin resistance protein [K07789]
- Nham_2063: acriflavin resistance protein [K07789]
- Nham_4403: hypothetical protein [K07810]
- Nham_4405: secretion protein HlyD [K07798]
- Nham_1853: secretion protein HlyD [K07798]
- Nham_4358: Secretion protein HlyD [K07798]
- Nham_4404: Heavy metal efflux pump CzcA [K07787]
- Nham_1854: Heavy metal efflux pump CzcA [K07787]
- Nham_4359: Heavy metal efflux pump CzcA [K07787]
- Nham_1337: conserved hypothetical protein [K02406]
- Nham_1336: conserved hypothetical protein [K02406]
- Nham_1495: MotA/TolQ/ExbB proton channel [K02556]
- Nham_2991: osmosensitive K+ channel signal transduction histidine kinase [K07646; EC 2.7.13.3]
- Nham_2990: two component transcriptional regulator, winged helix family [K07667]
- Nham_2994: potassium-transporting ATPase, A subunit [K01546]
- Nham_2993: Potassium-translocating P-type ATPase, B subunit [K01547; EC 7.2.2.6]
- Nham_2992: potassium-transporting ATPase, C subunit [K01548]
- Nham_2460: cytochrome oxidase assembly [K02259; EC 1.17.99.9]
- Nham_0001: chromosomal replication initiator protein DnaA [K02313]
- Nham_0442: signal transduction histidine kinase [K14980; EC 2.7.13.3]
- Nham_0443: two component transcriptional regulator, winged helix family [K14981]
- Nham_2705: Citrate lyase [K01644; EC 4.1.3.34]
- Nham_3000: two component transcriptional regulator, LuxR family [K07684]
- Nham_0951: nitrate oxidoreductase alpha subunit [K00370; EC 1.7.5.1, 1.7.99.-]
- Nham_2961: nitrate oxidoreductase alpha subunit [K00370; EC 1.7.5.1, 1.7.99.-]
- Nham_3449: nitrate oxidoreductase alpha subunit [K00370; EC 1.7.5.1, 1.7.99.-]
- Nham_3447: respiratory nitrate reductase beta subunit [K00371; EC 1.7.5.1, 1.7.99.-]
- Nham_3289: respiratory nitrate reductase beta subunit [K00371; EC 1.7.5.1, 1.7.99.-]
- Nham_3445: respiratory nitrate reductase gamma subunit [K00374; EC 1.7.5.1, 1.7.99.-]
- Nham_3446: respiratory nitrate reductase chaperone NarJ [K00373]
- Nham_4601: fatty acid desaturase [K10255; EC 1.14.19.23, 1.14.19.45]
- Nham_2541: fatty acid desaturase [K10255; EC 1.14.19.23, 1.14.19.45]
- Nham_1170: fatty acid desaturase [K10255; EC 1.14.19.23, 1.14.19.45]
- Nham_0394: Flp/Fap pilin component [K02651]
- Nham_1406: Flp/Fap pilin component [K02651]
- Nham_0392: Flp pilus assembly CpaB [K02279]
- Nham_0391: type II and III secretion system protein [K02280]
- Nham_0389: pilus assembly protein CpaE [K02282]
- Nham_0388: type II secretion system protein E [K02283; EC 7.4.2.8]
- Nham_0387: type II secretion system protein [K12510]
- Nham_0386: type II secretion system protein [K12511]
- Nham_0226: UTP-GlnB (protein PII) uridylyltransferase, GlnD [K00990; EC 2.7.7.59]
- Nham_2233: nitrogen regulatory protein P-II [K04751]
- Nham_4532: nitrogen regulatory protein P-II (GlnB, GlnK) [K04751]
- Nham_1836: signal transduction histidine kinase, nitrogen specific, NtrB [K07708; EC 2.7.13.3]
- Nham_1837: nitrogen metabolism transcriptional regulator, NtrC, Fis family [K07712]
- Nham_2234: L-glutamine synthetase [K01915; EC 6.3.1.2]
- Nham_1838: multi-sensor signal transduction histidine kinase [K13598; EC 2.7.13.3]
- Nham_1839: two component, sigma54 specific, transcriptional regulator, Fis family [K13599]
- Nham_0868: 3-oxoacid CoA-transferase, subunit A [K01034; EC 2.8.3.8, 2.8.3.9]
- Nham_0867: butyryl-CoA:acetate CoA transferase [K01035; EC 2.8.3.8, 2.8.3.9]
- Nham_2560: Thiolase [K00626; EC 2.3.1.9]
- Nham_1086: Acetyl-CoA C-acyltransferase [K00626; EC 2.3.1.9]
- Nham_0358: Acetyl-CoA C-acyltransferase [K00626; EC 2.3.1.9]
- Nham_0173: RNA polymerase, sigma 54 subunit, RpoN/SigL [K03092]
- Nham_3372: MCP methyltransferase, CheR-type [K00575; EC 2.1.1.80]
- Nham_4605: MCP methyltransferase, CheR-type [K13924; EC 2.1.1.80, 3.1.1.61]
- Nham_3990: MCP methyltransferase, CheR-type [K13924; EC 2.1.1.80, 3.1.1.61]
- Nham_0772: methyl-accepting chemotaxis sensory transducer [K03406]
- Nham_1045: methyl-accepting chemotaxis sensory transducer with Pas/Pac sensor [K03776]
- Nham_3375: CheW protein [K03408]
- Nham_3376: CheA signal transduction histidine kinase [K03407; EC 2.7.13.3]
- Nham_3160: response regulator receiver domain protein (CheY-like) [K03413]
- Nham_3374: response regulator receiver domain protein (CheY-like) [K03413]
- Nham_3373: response regulator receiver modulated CheB methylesterase [K03412; EC 3.1.1.61, 3.5.1.44]
- Nham_1469: signal transduction histidine kinase [K07716; EC 2.7.13.3]
- Nham_1449: periplasmic sensor signal transduction histidine kinase [K07716; EC 2.7.13.3]
- Nham_2442: response regulator receiver modulated diguanylate cyclase [K02488; EC 2.7.7.65]
- Nham_2623: multi-sensor signal transduction histidine kinase [K11357; EC 2.7.13.3]
- Nham_2443: response regulator receiver domain protein (CheY-like) [K11443]
- Nham_1398: multi-sensor hybrid histidine kinase [K13587; EC 2.7.13.3]
- Nham_3377: conserved hypothetical protein [K13588]
- Nham_3371: cell cycle transcriptional regulator CtrA [K13584]
- Nham_1143: response regulator receiver domain protein (CheY-like) [K13589]
- Nham_1907: PAS/PAC sensor signal transduction histidine kinase [K14986; EC 2.7.13.3]
- Nham_1906: two component transcriptional regulator, LuxR family [K14987]
- Nham_1951: transcriptional regulator, Crp/Fnr family [K15861]
- Nham_0870: transcriptional regulator, Crp/Fnr family [K15861]
- Nham_4375: transcriptional regulator, Crp/Fnr family [K15861]
- Nham_0687: two component, sigma54 specific, transcriptional regulator, Fis family [K10943]
- Nham_2535: transcriptional regulator, Crp/Fnr family [K10914]
- Nham_0230: histidine kinase [K15011; EC 2.7.13.3]
- Nham_0231: response regulator receiver domain protein (CheY-like) [K15012]
- Nham_3241: Ubiquinol-cytochrome c reductase, iron-sulfur subunit [K00411; EC 7.1.1.8]
- Nham_2113: Ubiquinol-cytochrome c reductase, iron-sulfur subunit [K00411; EC 7.1.1.8]
- Nham_3240: cytochrome c1 [K00410]
- Nham_3205: cytochrome c, class I [K08738]
- Nham_0377: cytochrome c, class I [K08738]
- Nham_3474: cytochrome c, class I [K08738]
- Nham_1443: cytochrome c, class I [K08738]
- Nham_4360: cytochrome c, class I [K08738]
- Nham_4072: cytochrome bd ubiquinol oxidase, subunit I [K00425; EC 7.1.1.7]
- Nham_4073: cytochrome d ubiquinol oxidase, subunit II [K00426; EC 7.1.1.7]
- Nham_1826: Type I secretion outer membrane protein, TolC [K12340]
- Nham_4037: polysaccharide export protein [K01991]
- Nham_3057: polysaccharide export protein [K01991]
- Nham_2464: polysaccharide export protein [K01991]
- Nham_2463: lipopolysaccharide biosynthesis [K16692; EC 2.7.10.3]
- Nham_3043: UDP-N-Acetylglucosamine 2-epimerase [K01791; EC 5.1.3.14]
- Nham_3042: UDP-glucose/GDP-mannose dehydrogenase [K02472; EC 1.1.1.336]
